Propanoyl-CoA degradation in Vulpes vulpes

Class: Metabolic intermediate metabolism. Proteins placed by automatic annotation (unreviewed entries).

Sub-pathway: succinyl-CoA from propanoyl-CoA
Step 1 of 3: propionyl-CoA carboxylase (EC 6.4.1.3). Genes: PCCA (A0A3Q7SRW5)
  propanoyl-CoA + hydrogencarbonate + ATP = (S)-methylmalonyl-CoA + ADP + phosphate + H(+) [RHEA:23720]
  butanoyl-CoA + hydrogencarbonate + ATP = (2S)-ethylmalonyl-CoA + ADP + phosphate + H(+) [RHEA:59520]
